L-leucine biosynthesis in Anaerostipes rhamnosivorans

Class: Amino-acid biosynthesis. Proteins placed by automatic annotation (unreviewed entries).

Sub-pathway: L-leucine from 3-methyl-2-oxobutanoate
Step 1 of 4: 2-isopropylmalate synthase (EC 2.3.3.13). Genes: leuA (AR1Y2_1211, A0A4P8ID46)
  3-methyl-2-oxobutanoate + acetyl-CoA + H2O = (2S)-2-isopropylmalate + CoA + H(+) [RHEA:21524]
Step 2 of 4: 3-isopropylmalate dehydratase (EC 4.2.1.33). Genes: leuC (AR1Y2_1158, A0A4P8IAH2), leuD (AR1Y2_1157, A0A4P8ID22), leuD (AR1Y2_1159, A0A4P8IFG0), leuC (AR1Y2_1160, A0A4P8IFR2)
  (2R,3S)-3-isopropylmalate = (2S)-2-isopropylmalate [RHEA:32287]
Step 3 of 4: 3-isopropylmalate dehydrogenase (EC 1.1.1.85). Genes: leuB (AR1Y2_2104, A0A4P8ID11)
  (2R,3S)-3-isopropylmalate + NAD(+) = 4-methyl-2-oxopentanoate + CO2 + NADH [RHEA:32271]
Step 4 of 4: branched-chain-amino-acid transaminase (EC 2.6.1.42). Genes: AR1Y2_2726 (A0A4V1EGI3)
  L-isoleucine + 2-oxoglutarate = (S)-3-methyl-2-oxopentanoate + L-glutamate [RHEA:24801]
  L-leucine + 2-oxoglutarate = 4-methyl-2-oxopentanoate + L-glutamate [RHEA:18321]
  L-valine + 2-oxoglutarate = 3-methyl-2-oxobutanoate + L-glutamate [RHEA:24813]
